Pathway: Oxidative phosphorylation - Allochromatium tepidum
KEGG pathway atep00190
Organism: Allochromatium tepidum (Prokaryotes > Bacteria > other Gammaproteobacteria > Allochromatium)
Derived from the reference map by orthology, which does not show that the pathway is active here.
Class: Metabolism > Energy metabolism

## Reactions
  Ubiquinone + NADH + H+ => Ubiquinol + NAD+. Ubiquinone + NADH + H+ + 4 H+ <=> Ubiquinol + NAD+ + 4 H+ (R11945, EC 7.1.1.2). Catalysed by NADH-quinone oxidoreductase subunit A: nuoA (Atep_09260); NADH-quinone oxidoreductase subunit B: nuoB1 (Atep_09270); NADH-quinone oxidoreductase subunit C: nuoC (Atep_09280).

## Modules complete in this genome
  Cytochrome bd ubiquinol oxidase (M00153)
  NADH:quinone oxidoreductase, prokaryotes (M00144)
  Succinate dehydrogenase, prokaryotes (M00149)
  Cytochrome bc1 complex respiratory unit (M00151)
  F-type ATPase, prokaryotes and chloroplasts (M00157)
